Riboflavin biosynthesis in Kitasatospora kifunensis

Class: Cofactor biosynthesis. Proteins placed by automatic annotation (unreviewed entries).

Sub-pathway: 2-hydroxy-3-oxobutyl phosphate from D-ribulose 5-phosphate
Step 1 of 1: 3,4-dihydroxy-2-butanone-4-phosphate synthase (EC 4.1.99.12); GTP cyclohydrolase II (EC 3.5.4.25). Genes: ribBA (FHR34_005949, A0A7W7VXX1)
  D-ribulose 5-phosphate = (2S)-2-hydroxy-3-oxobutyl phosphate + formate + H(+) [RHEA:18457]
  GTP + 4 H2O = 2,5-diamino-6-hydroxy-4-(5-phosphoribosylamino)-pyrimidine + formate + 2 phosphate + 3 H(+) [RHEA:23704]

Sub-pathway: 5-amino-6-(D-ribitylamino)uracil from GTP
Step 1 of 4: GTP cyclohydrolase II (EC 3.5.4.25). Genes: ribA (FHR34_000365, A0A7W7VSP5)
  GTP + 4 H2O = 2,5-diamino-6-hydroxy-4-(5-phosphoribosylamino)-pyrimidine + formate + 2 phosphate + 3 H(+) [RHEA:23704]

Sub-pathway: riboflavin from 2-hydroxy-3-oxobutyl phosphate and 5-amino-6-(D-ribitylamino)uracil
Step 1 of 2: 6,7-dimethyl-8-ribityllumazine synthase (EC 2.5.1.78). Genes: ribH (FHR34_005950, A0A7W7R7P4)
  (2S)-2-hydroxy-3-oxobutyl phosphate + 5-amino-6-(D-ribitylamino)uracil = 6,7-dimethyl-8-(1-D-ribityl)lumazine + phosphate + 2 H2O + H(+) [RHEA:26152]
